Transport, Inner Membrane in Arenibacter certesii DSM 19833
Subsystem of EMBL GEMs Arenibacter certesii DSM 19833, a genome-scale metabolic model of Arenibacter certesii DSM 19833. It holds 97 reactions and 32 genes.
The model file names no subsystems; reactions are grouped by the subsystem or pathway that their identifiers have in BiGG, VMH, KEGG or MetaCyc, so a group may be only a fragment of its pathway.

1. 1,2 diacylglycerol transport via flipping (periplasm to cytoplasm, n-C12:0)
   1,2-Diacyl-sn-glycerol (didodecanoyl, n-C12:0) [periplasm] => 1,2-Diacyl-sn-glycerol (didodecanoyl, n-C12:0) [cytosol]

2. 1,2 diacylglycerol transport via flipping (periplasm to cytoplasm, n-C14:0)
   1,2-Diacyl-sn-glycerol (ditetradecanoyl, n-C14:0) [periplasm] => 1,2-Diacyl-sn-glycerol (ditetradecanoyl, n-C14:0) [cytosol]

3. 1,2 diacylglycerol transport via flipping (periplasm to cytoplasm, n-C18:0)
   1,2-Diacyl-sn-glycerol (dioctadecanoyl, n-C18:0) [periplasm] => 1,2-Diacyl-sn-glycerol (dioctadecanoyl, n-C18:0) [cytosol]

4. 2-Acyl-sn-glycero-3-phosphoethanolamine (n-C16:0) transporter via facilitated diffusion (periplasm)
   2-Acyl-sn-glycero-3-phosphoethanolamine (n-C16:0) [periplasm] => 2-Acyl-sn-glycero-3-phosphoethanolamine (n-C16:0) [cytosol]

5. 2-Acyl-sn-glycero-3-phosphoglycerol (n-C12:0) transporter via facilitated diffusion (periplasm)
   2-Acyl-sn-glycero-3-phosphoglycerol (n-C12:0) [periplasm] => 2-Acyl-sn-glycero-3-phosphoglycerol (n-C12:0) [cytosol]

6. 2-Acyl-sn-glycero-3-phosphoglycerol (n-C14:0) transporter via facilitated diffusion (periplasm)
   2-Acyl-sn-glycero-3-phosphoglycerol (n-C14:0) [periplasm] => 2-Acyl-sn-glycero-3-phosphoglycerol (n-C14:0) [cytosol]

7. 2-Acyl-sn-glycero-3-phosphoglycerol (n-C14:1) transporter via facilitated diffusion (periplasm)
   2-Acyl-sn-glycero-3-phosphoglycerol (n-C14:1) [periplasm] => 2-Acyl-sn-glycero-3-phosphoglycerol (n-C14:1) [cytosol]

8. 2-Acyl-sn-glycero-3-phosphoglycerol (n-C16:0) transporter via facilitated diffusion (periplasm)
   2-Acyl-sn-glycero-3-phosphoglycerol (n-C16:0) [periplasm] => 2-Acyl-sn-glycero-3-phosphoglycerol (n-C16:0) [cytosol]

9. 2-Acyl-sn-glycero-3-phosphoglycerol (n-C18:0) transporter via facilitated diffusion (periplasm)
   2-Acyl-sn-glycero-3-phosphoglycerol (n-C18:0) [periplasm] => 2-Acyl-sn-glycero-3-phosphoglycerol (n-C18:0) [cytosol]

10. 2-Acyl-sn-glycero-3-phosphoglycerol (n-C18:1) transporter via facilitated diffusion (periplasm)
   2-Acyl-sn-glycero-3-phosphoglycerol (n-C18:1) [periplasm] => 2-Acyl-sn-glycero-3-phosphoglycerol (n-C18:1) [cytosol]

11. H+/Isovalerate symport (periplasm)
   H+ [periplasm] + 3-Methylbutanoic acid [periplasm] => H+ [cytosol] + 3-Methylbutanoic acid [cytosol]
   Genes: WP_026812771.1

12. Na+/Isovalerate symport (periplasm)
   Sodium [periplasm] + 3-Methylbutanoic acid [periplasm] => Sodium [cytosol] + 3-Methylbutanoic acid [cytosol]
   Genes: WP_026812771.1

13. 3OXOADPt LPAREN pp RPAREN
   H+ [periplasm] + 3-Oxoadipate [periplasm] <=> H+ [cytosol] + 3-Oxoadipate [cytosol]

14. 4-hydroxybenzoaldehyde transport in via proton symport  (periplasm)
   H+ [periplasm] + 4-Hydroxybenzaldehyde [periplasm] => H+ [cytosol] + 4-Hydroxybenzaldehyde [cytosol]

15. 4 hydroxyphenylacetate transport in via proton symport periplasm
   H+ [periplasm] + 4-Hydroxyphenylacetate [periplasm] => H+ [cytosol] + 4-Hydroxyphenylacetate [cytosol]

16. 5-Dehydro-D-gluconate transport via proton symport, reversible (periplasm)
   5-Dehydro-D-gluconate [periplasm] + H+ [periplasm] <=> 5-Dehydro-D-gluconate [cytosol] + H+ [cytosol]
   Genes: WP_026814512.1

17. Acetate reversible transport via proton symport (periplasm)
   Acetate [periplasm] + H+ [periplasm] <=> Acetate [cytosol] + H+ [cytosol]
   Genes: WP_026812771.1

18. Na+/Acetate symport (periplasm)
   Acetate [periplasm] + Sodium [periplasm] <=> Acetate [cytosol] + Sodium [cytosol]
   Genes: WP_026812771.1 or WP_026813365.1

19. L-arabinose transport via proton antiport (periplasm)
   L-Arabinose [cytosol] + H+ [periplasm] => H+ [cytosol] + L-Arabinose [periplasm]
   Genes: WP_026812605.1

20. L-aspartate transport in via proton symport (periplasm)
   L-Aspartate [periplasm] + H+ [periplasm] => L-Aspartate [cytosol] + H+ [cytosol]
   Genes: WP_026813038.1 or WP_026813039.1

21. Butyrate transport via proton symport, reversible (periplasm)
   Butyrate (n-C4:0) [periplasm] + H+ [periplasm] <=> Butyrate (n-C4:0) [cytosol] + H+ [cytosol]
   Genes: WP_026812771.1

22. Butyrate transport via sodium symport (periplasm)
   Butyrate (n-C4:0) [periplasm] + Sodium [periplasm] => Butyrate (n-C4:0) [cytosol] + Sodium [cytosol]
   Genes: WP_026812771.1

23. Benzaldehyde transport in via proton symport (periplasm)
   H+ [periplasm] + Benzaldehyde [periplasm] => H+ [cytosol] + Benzaldehyde [cytosol]

24. Cadmium (Cd+2) transport out via proton antiport (periplasm)
   Cadmium [cytosol] + H+ [periplasm] + Potassium [periplasm] => H+ [cytosol] + Potassium [cytosol] + Cadmium [periplasm]
   Genes: WP_026813834.1 and WP_026814621.1 and WP_026815070.1 and WP_084418817.1

25. L-Cysteinylglycine (Cys-Gly) transport via ABC system (periplasm)
   ATP [cytosol] + H2O [cytosol] + Cys-Gly [periplasm] => ADP [cytosol] + Cys-Gly [cytosol] + H+ [cytosol] + Phosphate [cytosol]

26. Choline transport via proton symport (periplasm)
   Choline [periplasm] + H+ [periplasm] => Choline [cytosol] + H+ [cytosol]
   Genes: WP_026813024.1

27. CO2 transporter via diffusion (periplasm)
   CO2 [periplasm] <=> CO2 [cytosol]
   Genes: none (spontaneous)

28. Cobalt transport out via proton antiporter (periplasm)
   Co2+ [cytosol] + H+ [periplasm] + Potassium [periplasm] => H+ [cytosol] + Potassium [cytosol] + Co2+ [periplasm]
   Genes: WP_026813834.1 and WP_026814621.1 and WP_026815070.1 and WP_084418817.1

29. D-alanine transport in via proton symport (periplasm)
   D-Alanine [periplasm] + H+ [periplasm] => D-Alanine [cytosol] + H+ [cytosol]

30. D-arabinose transport via proton antiport (periplasm)
   H+ [periplasm] + D Arabinose [cytosol] => H+ [cytosol] + D Arabinose [periplasm]
   Genes: WP_026812605.1 or WP_026813390.1

31. Deoxy D ribose transport via proton symport periplasm
   H+ [periplasm] + Deoxyribose [periplasm] <=> H+ [cytosol] + Deoxyribose [cytosol]
   Genes: WP_026812329.1

32. Ethanol reversible transport via diffusion (periplasm)
   Ethanol [periplasm] <=> Ethanol [cytosol]
   Genes: none (spontaneous)

33. Fatty-acid--CoA ligase (isobutanoate transport via vectoral Co-A coupling)
   ATP [cytosol] + CoA [cytosol] + H+ [periplasm] + Isobutyrate [periplasm] => AMP [cytosol] + H+ [cytosol] + Diphosphate [cytosol] + Isobutyryl-CoA [cytosol]

34. Iron (III) transport via ABC system (GTP) (periplasm)
   GTP [cytosol] + H2O [cytosol] + Fe3+ [periplasm] => Fe3+ [cytosol] + GDP [cytosol] + H+ [cytosol] + Phosphate [cytosol]
   Genes: WP_026814521.1

35. Enterochelin transport (secretion)
   Enterochelin [cytosol] + H+ [periplasm] => H+ [cytosol] + Enterochelin [periplasm]
   Genes: WP_026812694.1

36. Ferrioxamine B fe transport via ABC system periplasm
   ATP [cytosol] + H2O [cytosol] + Ferrioxamine-B-fe [periplasm] => ADP [cytosol] + H+ [cytosol] + Phosphate [cytosol] + Ferrioxamine-B-fe [cytosol]

37. Ferrioxamine B facilitated transport periplasm
   Ferrioxamine-B [periplasm] <=> Ferrioxamine-B [cytosol]

38. Formate transport via diffusion (cytoplasm to periplasm)
   Formate [cytosol] => Formate [periplasm]

39. L-fucose transport via proton symport (periplasm)
   L-Fucose [periplasm] + H+ [periplasm] <=> L-Fucose [cytosol] + H+ [cytosol]
   Genes: WP_034235974.1

40. Sn-glycerol-3-phosphoethanolamine transport via ABC system (periplasm)
   ATP [cytosol] + H2O [cytosol] + Sn-Glycero-3-phosphoethanolamine [periplasm] => ADP [cytosol] + Sn-Glycero-3-phosphoethanolamine [cytosol] + H+ [cytosol] + Phosphate [cytosol]

41. Sn-glycerol-3-phosphoglycerol transport via ABC system (periplasm)
   ATP [cytosol] + H2O [cytosol] + Glycerophosphoglycerol [periplasm] => ADP [cytosol] + Glycerophosphoglycerol [cytosol] + H+ [cytosol] + Phosphate [cytosol]

42. L-galactonate transport via proton symport (periplasm)
   L-Galactonate [periplasm] + H+ [periplasm] => L-Galactonate [cytosol] + H+ [cytosol]

43. D-gluconate transport via proton symport, reversible (periplasm)
   D-Gluconate [periplasm] + H+ [periplasm] <=> D-Gluconate [cytosol] + H+ [cytosol]
   Genes: WP_026813730.1 or WP_026814512.1

44. L-glutamate transport via proton symport, reversible (periplasm)
   L-Glutamate [periplasm] + H+ [periplasm] <=> L-Glutamate [cytosol] + H+ [cytosol]
   Genes: WP_026813038.1 or WP_026813039.1

45. Glycerol-3-phosphate : phosphate antiporter (periplasm)
   Phosphate [cytosol] + Glycerol 3-phosphate [periplasm] => Glycerol 3-phosphate [cytosol] + Phosphate [periplasm]

46. Glycolate transport via sodium symport (periplasm)
   Glycolate [periplasm] + Sodium [periplasm] => Glycolate [cytosol] + Sodium [cytosol]
   Genes: WP_026813365.1

47. Glycerol transport via channel (periplasm)
   Glycerol [cytosol] <=> Glycerol [periplasm]
   Genes: none (spontaneous)

48. H2O transport via diffusion (periplasm)
   H2O [periplasm] <=> H2O [cytosol]
   Genes: none (spontaneous)

49. L-idonate transport via proton symport, reversible (periplasm), EC 3.6.3
   H+ [periplasm] + L-Idonate [periplasm] <=> H+ [cytosol] + L-Idonate [cytosol]
   Genes: WP_026814512.1

50. L-isoleucine reversible transport via proton symport (periplasm)
   H+ [periplasm] + L-Isoleucine [periplasm] <=> H+ [cytosol] + L-Isoleucine [cytosol]
   Genes: WP_026813614.1

51. Na+/myo-inositol symporter (periplasm)
   Myo-Inositol [periplasm] + Sodium [periplasm] => Myo-Inositol [cytosol] + Sodium [cytosol]
   Genes: WP_026814519.1

52. KDO(2)-lipid IV A transport via ABC system (periplasm)
   ATP [cytosol] + H2O [cytosol] + KDO(2)-lipid IV(A) [cytosol] => ADP [cytosol] + H+ [cytosol] + Phosphate [cytosol] + KDO(2)-lipid IV(A) [periplasm]
   Genes: WP_026812007.1 or WP_026812635.1

53. L-alanyl-D-glutamate transport in via proton symport (periplasm)
   L-alanine-D-glutamate [periplasm] + H+ [periplasm] => L-alanine-D-glutamate [cytosol] + H+ [cytosol]
   Genes: WP_026813145.1 or WP_026813146.1

54. Lactose transport via proton aniport (periplasm)
   Lactose [cytosol] + H+ [periplasm] => H+ [cytosol] + Lactose [periplasm]
   Genes: WP_026812605.1

55. L-leucine reversible transport via proton symport (periplasm)
   H+ [periplasm] + L-Leucine [periplasm] <=> H+ [cytosol] + L-Leucine [cytosol]
   Genes: WP_026813614.1

56. L-lysine transport out via proton antiport (cytoplasm to periplasm)
   L-Lysine [cytosol] + H+ [periplasm] => H+ [cytosol] + L-Lysine [periplasm]
   Genes: WP_084418672.1

57. L-Lyxose transport via proton symport (periplasm)
   H+ [periplasm] + L-Lyxose [periplasm] => H+ [cytosol] + L-Lyxose [cytosol]
   Genes: WP_026814206.1

58. Methanol reversible transport via diffusion (periplasm)
   Methanol [periplasm] <=> Methanol [cytosol]
   Genes: none (spontaneous)

59. Nickel transport out via antiport (periplasm)
   Nickel [cytosol] + H+ [periplasm] + Potassium [periplasm] => H+ [cytosol] + Potassium [cytosol] + Nickel [periplasm]
   Genes: WP_026813834.1 and WP_026814621.1 and WP_026815070.1 and WP_084418817.1

60. Phosphatidate transport via ABC system (n-C12:0, periplasm)
   ATP [cytosol] + H2O [cytosol] + 1,2-didodecanoyl-sn-glycerol 3-phosphate [cytosol] => ADP [cytosol] + H+ [cytosol] + Phosphate [cytosol] + 1,2-didodecanoyl-sn-glycerol 3-phosphate [periplasm]
   Genes: WP_026812007.1 or WP_026812635.1

61. Phosphatidate transport via ABC system (n-C14:0, periplasm)
   ATP [cytosol] + H2O [cytosol] + 1,2-ditetradecanoyl-sn-glycerol 3-phosphate [cytosol] => ADP [cytosol] + H+ [cytosol] + Phosphate [cytosol] + 1,2-ditetradecanoyl-sn-glycerol 3-phosphate [periplasm]
   Genes: WP_026812007.1 or WP_026812635.1

62. Phosphatidate transport via ABC system (n-C14:1, periplasm)
   ATP [cytosol] + H2O [cytosol] + 1,2-ditetradec-7-enoyl-sn-glycerol 3-phosphate [cytosol] => ADP [cytosol] + H+ [cytosol] + Phosphate [cytosol] + 1,2-ditetradec-7-enoyl-sn-glycerol 3-phosphate [periplasm]
   Genes: WP_026812007.1 or WP_026812635.1

63. Phosphatidate transport via ABC system (n-C16:0, periplasm)
   ATP [cytosol] + H2O [cytosol] + 1,2-dihexadecanoyl-sn-glycerol 3-phosphate [cytosol] => ADP [cytosol] + H+ [cytosol] + Phosphate [cytosol] + 1,2-dihexadecanoyl-sn-glycerol 3-phosphate [periplasm]
   Genes: WP_026812007.1 or WP_026812635.1

64. Phosphatidate transport via ABC system (n-C16:1, periplasm)
   ATP [cytosol] + H2O [cytosol] + 1,2-dihexadec-9-enoyl-sn-glycerol 3-phosphate [cytosol] => ADP [cytosol] + H+ [cytosol] + Phosphate [cytosol] + 1,2-dihexadec-9-enoyl-sn-glycerol 3-phosphate [periplasm]
   Genes: WP_026812007.1 or WP_026812635.1

65. Phosphatidate transport via ABC system (n-C18:0, periplasm)
   ATP [cytosol] + H2O [cytosol] + 1,2-dioctadecanoyl-sn-glycerol 3-phosphate [cytosol] => ADP [cytosol] + H+ [cytosol] + Phosphate [cytosol] + 1,2-dioctadecanoyl-sn-glycerol 3-phosphate [periplasm]
   Genes: WP_026812007.1 or WP_026812635.1

66. Phosphatidate transport via ABC system (n-C18:1, periplasm)
   ATP [cytosol] + H2O [cytosol] + 1,2-dioctadec-11-enoyl-sn-glycerol 3-phosphate [cytosol] => ADP [cytosol] + H+ [cytosol] + Phosphate [cytosol] + 1,2-dioctadec-11-enoyl-sn-glycerol 3-phosphate [periplasm]
   Genes: WP_026812007.1 or WP_026812635.1

67. Phenylacetic acid transport via sodium symport MSF
   Sodium [periplasm] + Phenylacetic acid [periplasm] <=> Sodium [cytosol] + Phenylacetic acid [cytosol]

68. Phosphatidylethanolamine transport via ABC system (n-C12:0, periplasm)
   ATP [cytosol] + H2O [cytosol] + Phosphatidylethanolamine (didodecanoyl, n-C12:0) [cytosol] => ADP [cytosol] + H+ [cytosol] + Phosphate [cytosol] + Phosphatidylethanolamine (didodecanoyl, n-C12:0) [periplasm]
   Genes: WP_026812007.1 or WP_026812635.1 or WP_026814506.1

69. Phosphatidylethanolamine transport via ABC system (n-C14:0, periplasm)
   ATP [cytosol] + H2O [cytosol] + Phosphatidylethanolamine (ditetradecanoyl, n-C14:0) [cytosol] => ADP [cytosol] + H+ [cytosol] + Phosphate [cytosol] + Phosphatidylethanolamine (ditetradecanoyl, n-C14:0) [periplasm]
   Genes: WP_026812007.1 or WP_026812635.1

70. Phosphatidylethanolamine transport via ABC system (n-C14:1, periplasm)
   ATP [cytosol] + H2O [cytosol] + Phosphatidylethanolamine (ditetradec-7-enoyl, n-C14:1) [cytosol] => ADP [cytosol] + H+ [cytosol] + Phosphate [cytosol] + Phosphatidylethanolamine (ditetradec-7-enoyl, n-C14:1) [periplasm]
   Genes: WP_026812007.1 or WP_026812635.1

71. Phosphatidylethanolamine transport via ABC system (n-C16:0, periplasm)
   ATP [cytosol] + H2O [cytosol] + Phosphatidylethanolamine (dihexadecanoyl, n-C16:0) [cytosol] => ADP [cytosol] + H+ [cytosol] + Phosphate [cytosol] + Phosphatidylethanolamine (dihexadecanoyl, n-C16:0) [periplasm]
   Genes: WP_026812007.1 or WP_026812635.1 or WP_026814506.1

72. Phosphatidylethanolamine transport via ABC system (n-C16:1, periplasm)
   ATP [cytosol] + H2O [cytosol] + Phosphatidylethanolamine (dihexadec-9enoyl, n-C16:1) [cytosol] => ADP [cytosol] + H+ [cytosol] + Phosphate [cytosol] + Phosphatidylethanolamine (dihexadec-9enoyl, n-C16:1) [periplasm]
   Genes: WP_026812007.1 or WP_026812635.1 or WP_026814506.1

73. Phosphatidylethanolamine transport via ABC system (n-C18:0, periplasm)
   ATP [cytosol] + H2O [cytosol] + Phosphatidylethanolamine (dioctadecanoyl, n-C18:0) [cytosol] => ADP [cytosol] + H+ [cytosol] + Phosphate [cytosol] + Phosphatidylethanolamine (dioctadecanoyl, n-C18:0) [periplasm]
   Genes: WP_026812007.1 or WP_026812635.1 or WP_026814506.1

74. Phosphatidylethanolamine transport via ABC system (n-C18:1, periplasm)
   ATP [cytosol] + H2O [cytosol] + Phosphatidylethanolamine (dioctadec-11-enoyl, n-C18:1) [cytosol] => ADP [cytosol] + H+ [cytosol] + Phosphate [cytosol] + Phosphatidylethanolamine (dioctadec-11-enoyl, n-C18:1) [periplasm]
   Genes: WP_026812007.1 or WP_026812635.1 or WP_026814506.1

75. Phosphatidylglycerol transport via ABC system (n-C12:0, periplasm)
   ATP [cytosol] + H2O [cytosol] + Phosphatidylglycerol (didodecanoyl, n-C12:0) [cytosol] => ADP [cytosol] + H+ [cytosol] + Phosphate [cytosol] + Phosphatidylglycerol (didodecanoyl, n-C12:0) [periplasm]
   Genes: WP_026812007.1 or WP_026812635.1

76. Phosphatidylglycerol transport via ABC system (n-C14:0, periplasm)
   ATP [cytosol] + H2O [cytosol] + Phosphatidylglycerol (ditetradecanoyl, n-C14:0) [cytosol] => ADP [cytosol] + H+ [cytosol] + Phosphate [cytosol] + Phosphatidylglycerol (ditetradecanoyl, n-C14:0) [periplasm]
   Genes: WP_026812007.1 or WP_026812635.1

77. Phosphatidylglycerol transport via ABC system (n-C14:1, periplasm)
   ATP [cytosol] + H2O [cytosol] + Phosphatidylglycerol (ditetradec-7-enoyl, n-C14:1) [cytosol] => ADP [cytosol] + H+ [cytosol] + Phosphate [cytosol] + Phosphatidylglycerol (ditetradec-7-enoyl, n-C14:1) [periplasm]
   Genes: WP_026812007.1 or WP_026812635.1

78. Phosphatidylglycerol transport via ABC system (n-C16:0, periplasm)
   ATP [cytosol] + H2O [cytosol] + Phosphatidylglycerol (dihexadecanoyl, n-C16:0) [cytosol] => ADP [cytosol] + H+ [cytosol] + Phosphate [cytosol] + Phosphatidylglycerol (dihexadecanoyl, n-C16:0) [periplasm]
   Genes: WP_026812007.1 or WP_026812635.1

79. Phosphatidylglycerol transport via ABC system (n-C16:1, periplasm)
   ATP [cytosol] + H2O [cytosol] + Phosphatidylglycerol (dihexadec-9-enoyl, n-C16:1) [cytosol] => ADP [cytosol] + H+ [cytosol] + Phosphate [cytosol] + Phosphatidylglycerol (dihexadec-9-enoyl, n-C16:1) [periplasm]
   Genes: WP_026812007.1 or WP_026812635.1

80. Phosphatidylglycerol transport via ABC system (n-C18:0, periplasm)
   ATP [cytosol] + H2O [cytosol] + Phosphatidylglycerol (dioctadecanoyl, n-C18:0) [cytosol] => ADP [cytosol] + H+ [cytosol] + Phosphate [cytosol] + Phosphatidylglycerol (dioctadecanoyl, n-C18:0) [periplasm]
   Genes: WP_026812007.1 or WP_026812635.1

81. Phosphatidylglycerol transport via ABC system (n-C18:1, periplasm)
   ATP [cytosol] + H2O [cytosol] + Phosphatidylglycerol (dioctadec-11-enoyl, n-C18:1) [cytosol] => ADP [cytosol] + H+ [cytosol] + Phosphate [cytosol] + Phosphatidylglycerol (dioctadec-11-enoyl, n-C18:1) [periplasm]
   Genes: WP_026812007.1 or WP_026812635.1

82. Inorganic diphosphatase (one proton translocation) (periplasm), EC 3.6.1.1
   H2O [cytosol] + Diphosphate [cytosol] => 2 Phosphate [cytosol] + H+ [periplasm]
   Genes: WP_026813760.1

83. H+/Propionate symporter (periplasm)
   H+ [periplasm] + Propionate (n-C3:0) [periplasm] => H+ [cytosol] + Propionate (n-C3:0) [cytosol]
   Genes: WP_026812771.1

84. Na+/Propionate symporter (periplasm)
   Sodium [periplasm] + Propionate (n-C3:0) [periplasm] => Sodium [cytosol] + Propionate (n-C3:0) [cytosol]
   Genes: WP_026812771.1

85. L-Prolinylglycine (Pro-Gly) transport via ABC system (periplasm)
   ATP [cytosol] + H2O [cytosol] + L-Prolinylglycine [periplasm] => ADP [cytosol] + H+ [cytosol] + Phosphate [cytosol] + L-Prolinylglycine [cytosol]

86. Pyruvate reversible transport via proton symport (periplasm)
   H+ [periplasm] + Pyruvate [periplasm] <=> H+ [cytosol] + Pyruvate [cytosol]
   Genes: WP_026812771.1

87. Pyruvate transport via sodium symport
   Sodium [periplasm] + Pyruvate [periplasm] => Sodium [cytosol] + Pyruvate [cytosol]
   Genes: WP_026812771.1

88. Taurine transport via ABC system (periplasm), EC 3.6.3.36
   ATP [cytosol] + H2O [cytosol] + Taurine [periplasm] => ADP [cytosol] + H+ [cytosol] + Phosphate [cytosol] + Taurine [cytosol]

89. L-valine reversible transport via proton symport (periplasm)
   H+ [periplasm] + L-Valine [periplasm] <=> H+ [cytosol] + L-Valine [cytosol]
   Genes: WP_026813614.1

90. D-xylose transport in via proton symport (periplasm)
   H+ [periplasm] + D-Xylose [periplasm] => H+ [cytosol] + D-Xylose [cytosol]
   Genes: WP_026813977.1

91. Zinc transport out via antiport (periplasm)
   Zinc [cytosol] + H+ [periplasm] + Potassium [periplasm] => H+ [cytosol] + Potassium [cytosol] + Zinc [periplasm]
   Genes: WP_026813834.1 and WP_026814621.1 and WP_026815070.1 and WP_084418817.1

92. Iron (II) transport via ABC system (GTP) (periplasm)
   GTP [cytosol] + H2O [cytosol] + Fe2+ [periplasm] => Fe2+ [cytosol] + GDP [cytosol] + H+ [cytosol] + Phosphate [cytosol]
   Genes: WP_026814521.1

93. Iron(II) transport out via antiport (periplasm)
   Fe2+ [cytosol] + H+ [periplasm] + Potassium [periplasm] => H+ [cytosol] + Potassium [cytosol] + Fe2+ [periplasm]
   Genes: WP_026813834.1 and WP_026814621.1 and WP_026815070.1 and WP_084418817.1

94. Indole transport via proton symport, irreversible (periplasm)
   H+ [cytosol] + Indole [cytosol] => H+ [periplasm] + Indole [periplasm]
   Genes: WP_026811900.1 or WP_026812990.1 or (WP_026811899.1 and WP_026812990.1) or (WP_026811900.1 and WP_026812991.1)

95. Indole transport via proton symport, reversible (periplasm)
   H+ [periplasm] + Indole [periplasm] <=> H+ [cytosol] + Indole [cytosol]

96. Melibiose transport in via symport (periplasm)
   H+ [periplasm] + Melibiose [periplasm] => H+ [cytosol] + Melibiose [cytosol]

97. Melibiose transport in via antiport (periplasm)
   Melibiose [cytosol] + H+ [periplasm] => H+ [cytosol] + Melibiose [periplasm]
   Genes: WP_026812605.1